EMBL GEMs Oceanicola litoreus DSM 29440: Fatty Acid Degradation
Organism: Oceanicola litoreus DSM 29440
3 reactions and 3 genes.
The model file names no subsystems; reactions are grouped by the subsystem or pathway that their identifiers have in BiGG, VMH, KEGG or MetaCyc, so a group may be only a fragment of its pathway.

- Crotonoyl-CoA + H+ + Nicotinamide adenine dinucleotide - reduced => Butanoyl-CoA + Nicotinamide adenine dinucleotide in the cytosol. Acyl-CoA dehydrogenase (butanoyl-CoA) (EC 1.3.99.2), encoded by WP_074258209.1.
- H+ + Trans-Hex-2-enoyl-CoA + Nicotinamide adenine dinucleotide - reduced => Hexanoyl-CoA (n-C6:0CoA) + Nicotinamide adenine dinucleotide in the cytosol. Acyl-CoA dehydrogenase (hexanoyl-CoA) (EC 1.3.1.44), encoded by WP_074258209.1.
- ATP + Coenzyme A + Tetradecanoate (n-C14:0) => AMP + Diphosphate + Tetradecanoyl-CoA (n-C14:0CoA) in the cytosol. Fatty acid  CoA ligase  tetradecanoate, encoded by WP_074254858.1 or WP_074256084.1.